# Gopc
Organism: Rattus norvegicus (translated from human by orthology)
Identifier: A0A8I5ZTW6

Regulation collected from pathway and interaction resources:
1. A0A0G2K5A4 activates Gopc [HINT, HPRD, InnateDB, SIGNOR; PMID 15951434, 33961781]
2. A6J2C4 activates Gopc [HINT, HPRD, InnateDB, SIGNOR; PMID 15951434, 33961781]
3. A0A0G2JSI8 regulates transcription of Gopc [HTRIdb; PMID 20610535]
4. Foxp3 regulates transcription of Gopc [HTRIdb; PMID 20554955]
5. Binding partners, no direction known: A6HD30 [HINT, HPRD, InnateDB; PMID 16012170, 16263117, 18754678]; Asic3 [HPRD, Lit-BM-17; PMID 15317815]; Cspg5 [HPRD, Lit-BM-17; PMID 12885772]; Foxo6 [KEGG]; Gopc [HINT, HPRD, Lit-BM-17; PMID 11162552, 23243314, 24210758, 25136860, 31697075]; Grid2 [HPRD, Lit-BM-17; PMID 12372286]; Rhoq [HINT, HPRD, Lit-BM-17; PMID 11162552]; Ssna1 [HINT, IntAct; PMID 33961781, 25416956]; Stx6 [HPRD, SPIKE; PMID 11384996, 16189514]; Vim [HPRD, SPIKE; PMID 16189514]; Vtn [HuRI, IntAct; PMID 25416956, 31515488]; Zbtb49 [HuRI, IntAct; PMID 25416956, 29892012, 31515488]